# RNA biosynthesis > RNA polymerase II-dependent transcription > transcription initiation > SNAP snRNA transcription factor complex

Organism: Tripterygium wilfordii
Source: MapMan bin assignment (PLAZA 5.0)

RNA biosynthesis > RNA polymerase II-dependent transcription > transcription initiation > SNAP snRNA transcription factor complex > component SNAPC1 (3):
TWI09G0688, TWI34G0112, TWI34G1386

RNA biosynthesis > RNA polymerase II-dependent transcription > transcription initiation > SNAP snRNA transcription factor complex > component SNAPC3/SRD2 (2):
TWI38G1364, TWI63G0464

RNA biosynthesis > RNA polymerase II-dependent transcription > transcription initiation > SNAP snRNA transcription factor complex > component SNAPC4 (2):
- TWI60G1411
- TWI81G0236

Identifier: 15.3.3.7
Parent bin: RNA biosynthesis > RNA polymerase II-dependent transcription > transcription initiation
Child terms with annotated genes: RNA biosynthesis > RNA polymerase II-dependent transcription > transcription initiation > SNAP snRNA transcription factor complex > component SNAPC1 (3); RNA biosynthesis > RNA polymerase II-dependent transcription > transcription initiation > SNAP snRNA transcription factor complex > component SNAPC3/SRD2 (2); RNA biosynthesis > RNA polymerase II-dependent transcription > transcription initiation > SNAP snRNA transcription factor complex > component SNAPC4 (2)
